Gut microbiome atlas model msp_0465: Exchange and demand reactions
Organism: unclassified Opitutae (metagenomic species pangenome msp_0465)
138 reactions.

Boundary reactions, boundary, both ways: Cl-; Cu2+; Mg; Ca2+; H2O; H2; Fe2+; fe3; L-Alanine; L-Arginine; L-Asparagine; L-Aspartate; L-Cysteine; L-Glutamate; L-Glutamine; L-Histidine; L-Isoleucine; L-Leucine; L-Lysine; L-Methionine; L-Phenylalanine; L-Threonine; L-Tryptophan; L-Tyrosine; L-Valine; Glycine; L-Proline; Mn2+; Co2+; Folate; H+; Zn2+; L-Serine.

Boundary reactions, boundary, closed by default: Sulfate; NH3; Nitrite; O2; H2S; Amylotriose; BIOT; Cytidine; Cytosine; D-Alanine; Deoxyguanosine; Deoxyinosine; Deoxyuridine; D-Serine; Glycerol; GSH; Guanine; Homocysteine; L-Inositol; Ornithine; PPi; XAN; 5'-Deoxyadenosine; Calomide; Carnosine; Cbl; Citrate; Cys-Gly; Glycolaldehyde; Maltohexaose; Methanol; N-Acetyl-D-glucosamine; PM; Putrescine; Sorbitol; Spermidine; Taurine; Thiamin; TRHL; Adenine; Nicotinamide; 4-Hydroxybenzoate; D-Glutamate; Nitrate; N-Acetyl-D-mannosamine; Siroheme; Menaquinone 7; 2-Demethylmenaquinone 8; Menaquinone 8; Ubiquinone-8; ABEE; Neu5Ac; Nicotinamide ribonucleotide; 1,2-Diacyl-sn-glycerol dioctadecanoyl; L-Fucose; Arabinan; Amylose; Melitose; H2O2; NO; Sulfite.

Boundary reactions, boundary, leaves the system: Biomass; Butyrate; D-Lactate; Formate; L-Lactate; Propionate; CO2; Acetate; Succinate; Acetaldehyde; Choline; Formaldehyde; Fumarate; indol; Isovaleric acid.

Boundary reactions, boundary, enters the system: Phosphate; D-Glucose; Adenosine; AMP; Deoxyadenosine; Deoxycytidine; D-Ribose; Heme; HYXN; Inosine; LACT; L-Arabinose; Maltose; Niacin; Pyridoxal; Riboflavin; Sucrose; Thymidine; Thyminose; Uracil; Uridine; D-Arabinose; PAN; D-Fructose; D-Mannose; L-Rhamnose; beta D-Galactose; Starch; Melibiose.